Coenzyme A biosynthesis in Chromohalobacter israelensis DSM 3043

Class: Cofactor biosynthesis. Proteins placed by automatic annotation (unreviewed entries).

Sub-pathway: CoA from (R)-pantothenate
Step 3 of 5: phosphopantothenoylcysteine decarboxylase (EC 4.1.1.36); phosphopantothenate--cysteine ligase (CTP) (EC 6.3.2.5). Genes: coaBC (Csal_2981, Q1QT82)
  N-[(R)-4-phosphopantothenoyl]-L-cysteine + H(+) = (R)-4'-phosphopantetheine + CO2 [RHEA:16793]
  (R)-4'-phosphopantothenate + L-cysteine + CTP = N-[(R)-4-phosphopantothenoyl]-L-cysteine + CMP + diphosphate + H(+) [RHEA:19397]
Step 5 of 5: dephospho-CoA kinase (EC 2.7.1.24). Genes: coaE (Csal_2177, Q1QVI0)
  3'-dephospho-CoA + ATP = ADP + CoA + H(+) [RHEA:18245]
